Tyrosine metabolism - Tannerella serpentiformis
KEGG pathway toh00350
Organism: Tannerella serpentiformis (Prokaryotes > Bacteria > Bacteroidota > Tannerella)
The steps and any description are KEGG's general ones. This genome's genes are matched to them by orthology.
Only part of this genome's gene assignments is listed here.
Class: Metabolism > Amino acid metabolism

[Reactions]
L-Tyrosine <=> 3-(4-Hydroxyphenyl)pyruvate. L-Tyrosine + 2-Oxoglutarate <=> 3-(4-Hydroxyphenyl)pyruvate + L-Glutamate (R00734, EC 2.6.1.1). Catalysed by aspartate aminotransferase: BCB71_03020, BCB71_09280.
